Proline biosynthesis in Salinimonas sediminis N102

Genome GCF_003429285.1 (Gammaproteobacteria); 3 of 4 orthologous groups present.

- ProB, Glutamate 5-kinase (COG0263; EC 2.7.2.11): D0Y50_RS00270 (WP_108567658.1, 369 aa), D0Y50_RS08780 (WP_108566996.1, 369 aa)
- ProA, Gamma-glutamyl phosphate reductase (COG0014; EC 1.2.1.41): D0Y50_RS08785 (WP_108566997.1, 415 aa)
- ProC, Pyrroline-5-carboxylate reductase (COG0345; EC 1.5.1.2): D0Y50_RS14855 (WP_117317669.1, 272 aa)
Not found in this genome: OCDMu (COG2423)
